EMBL GEMs Altererythrobacter ishigakiensis NBRC 107699: Fatty Acid Degradation
Organism: Altererythrobacter ishigakiensis NBRC 107699
3 reactions and 7 genes.
The model file names no subsystems; reactions are grouped by the subsystem or pathway that their identifiers have in BiGG, VMH, KEGG or MetaCyc, so a group may be only a fragment of its pathway.

- Crotonoyl-CoA + H+ + NADH → Butanoyl-CoA + NAD+ in the cytosol. Acyl-CoA dehydrogenase (butanoyl-CoA) (EC 1.3.99.2), encoded by WP_067596441.1 or WP_067596496.1 or WP_067596601.1.
- H+ + Trans-Hex-2-enoyl-CoA + NADH → Hexanoyl-CoA (n-C6:0CoA) + NAD+ in the cytosol. Acyl-CoA dehydrogenase (hexanoyl-CoA) (EC 1.3.1.44), encoded by WP_067596441.1 or WP_067596496.1.
- ATP + CoA + Tetradecanoate (n-C14:0) → AMP + Diphosphate + Tetradecanoyl-CoA (n-C14:0CoA) in the cytosol. Fatty acid  CoA ligase  tetradecanoate, encoded by WP_067596908.1 or WP_067597106.1 or WP_067601561.1 or WP_067601630.1.

Genes: WP_067596441.1, WP_067596496.1, WP_067596601.1, WP_067596908.1, WP_067597106.1, WP_067601561.1, WP_067601630.1